Lipoic acid metabolism - Corynebacterium auris
KEGG pathway caui00785
Organism: Corynebacterium auris (Prokaryotes > Bacteria > Actinomycetota > Corynebacterium)
Derived from the reference map by orthology, which does not show that the pathway is active here.
Only part of this genome's gene assignments is listed here.
Class: Metabolism > Metabolism of cofactors and vitamins

## Pyruvate oxidation, pyruvate => acetyl-CoA (module M00307, complete in this genome)
(1) Pyruvate + Thiamin diphosphate => 2-(alpha-Hydroxyethyl)thiamine diphosphate. Pyruvate + Thiamin diphosphate <=> 2-(alpha-Hydroxyethyl)thiamine diphosphate + CO2 (R00014, EC 1.2.4.1). Catalysed by pyruvate dehydrogenase E1 component: aceE (CAURIS_07965).
(2) 2-(alpha-Hydroxyethyl)thiamine diphosphate + Enzyme N6-(lipoyl)lysine <=> [Dihydrolipoyllysine-residue acetyltransferase] S-acetyldihydrolipoyllysine + Thiamin diphosphate (R03270, EC 1.2.4.1). Catalysed by pyruvate dehydrogenase E1 component: aceE.
(3) [Dihydrolipoyllysine-residue acetyltransferase] S-acetyldihydrolipoyllysine => Acetyl-CoA + Enzyme N6-(dihydrolipoyl)lysine. Acetyl-CoA + Enzyme N6-(dihydrolipoyl)lysine <=> CoA + [Dihydrolipoyllysine-residue acetyltransferase] S-acetyldihydrolipoyllysine (R02569, EC 2.3.1.12). Catalysed by pyruvate dehydrogenase E2 component (dihydrolipoyllysine-residue acetyltransferase): aceF (CAURIS_07710).
- Alternative to steps 1-3: Pyruvate => Acetyl-CoA. Pyruvate + CoA + NAD+ <=> Acetyl-CoA + CO2 + NADH + H+ (R00209, EC 1.2.1.104). Catalysed by pyruvate dehydrogenase E1 component: aceE; dihydrolipoyl dehydrogenase: lpd (CAURIS_01310); pyruvate dehydrogenase E2 component (dihydrolipoyllysine-residue acetyltransferase): aceF.
(4) Enzyme N6-(dihydrolipoyl)lysine <=> Enzyme N6-(lipoyl)lysine. Enzyme N6-(dihydrolipoyl)lysine + NAD+ <=> Enzyme N6-(lipoyl)lysine + NADH + H+ (R07618, EC 1.8.1.4). Catalysed by dihydrolipoyl dehydrogenase: lpd.

## Lipoic acid biosynthesis, plants and bacteria, octanoyl-ACP => dihydrolipoyl-E2/H (module M00881, complete in this genome)
(1) Octanoyl-[acp] => [Lipoyl-carrier protein E2]-N6-octanoyl-L-lysine. Octanoyl-[acp] + Lipoyl-carrier protein E2 <=> [Lipoyl-carrier protein E2]-N6-octanoyl-L-lysine + Acyl-carrier protein (R12427, EC 2.3.1.181). Catalysed by lipoyl(octanoyl) transferase: lipB (CAURIS_07730).
(2) [Lipoyl-carrier protein E2]-N6-octanoyl-L-lysine => Enzyme N6-(dihydrolipoyl)lysine. [Lipoyl-carrier protein E2]-N6-octanoyl-L-lysine + [Fe-S] cluster scaffold protein carrying a [4Fe-4S]2+ cluster + 2 S-Adenosyl-L-methionine + 2 Reduced [2Fe-2S] ferredoxin + 8 H+ <=> Enzyme N6-(dihydrolipoyl)lysine + [Fe-S] cluster scaffold protein + 2 Hydrogen sulfide + 4 Fe2+ + 2 L-Methionine + 2 5'-Deoxyadenosine + 2 Oxidized [2Fe-2S] ferredoxin (R12423, EC 2.8.1.8). Catalysed by lipoyl synthase: lipA (CAURIS_07735).
(3) From the substrate of step 1: Octanoyl-[acp] => [Glycine cleavage system H]-N6-octanoyl-L-lysine. Octanoyl-[acp] + Glycine cleavage system H <=> [Glycine cleavage system H]-N6-octanoyl-L-lysine + Acyl-carrier protein (R12428, EC 2.3.1.181). Catalysed by lipoyl(octanoyl) transferase: lipB.
(4) [Glycine cleavage system H]-N6-octanoyl-L-lysine => Dihydrolipoylprotein. [Glycine cleavage system H]-N6-octanoyl-L-lysine + [Fe-S] cluster scaffold protein carrying a [4Fe-4S]2+ cluster + 2 S-Adenosyl-L-methionine + 2 Reduced [2Fe-2S] ferredoxin + 8 H+ <=> Dihydrolipoylprotein + [Fe-S] cluster scaffold protein + 2 Hydrogen sulfide + 4 Fe2+ + 2 L-Methionine + 2 5'-Deoxyadenosine + 2 Oxidized [2Fe-2S] ferredoxin (R12424, EC 2.8.1.8). Catalysed by lipoyl synthase: lipA.

## Glycine cleavage system (module M00621, complete in this genome)
(1) Glycine + Lipoylprotein <=> [Protein]-S8-aminomethyldihydrolipoyllysine + CO2 (R03425, EC 1.4.4.2). Catalysed by glycine cleavage system P protein (glycine dehydrogenase): gcvP (CAURIS_07715).
(2) [Protein]-S8-aminomethyldihydrolipoyllysine + Tetrahydrofolate <=> Dihydrolipoylprotein + 5,10-Methylenetetrahydrofolate + Ammonia (R04125, EC 2.1.2.10). Catalysed by glycine cleavage system T protein (aminomethyltransferase): gcvT (CAURIS_07720).
(3) Dihydrolipoylprotein <=> Lipoylprotein. Dihydrolipoylprotein + NAD+ <=> Lipoylprotein + NADH + H+ (R03815, EC 1.8.1.4). Catalysed by dihydrolipoyl dehydrogenase: lpd.
(4) From the substrate of step 2: Glycine + Tetrahydrofolate => Ammonia + 5,10-Methylenetetrahydrofolate. Glycine + Tetrahydrofolate + NAD+ <=> 5,10-Methylenetetrahydrofolate + Ammonia + CO2 + NADH + H+ (R01221, EC 1.4.1.27). Catalysed by glycine cleavage system P protein (glycine dehydrogenase): gcvP; dihydrolipoyl dehydrogenase: lpd; glycine cleavage system T protein (aminomethyltransferase): gcvT; glycine cleavage system H protein: gcvH (CAURIS_07725).

## Further reactions
- 2-Oxoglutarate + Thiamin diphosphate => 3-Carboxy-1-hydroxypropyl-ThPP. 2-Oxoglutarate + Thiamin diphosphate <=> 3-Carboxy-1-hydroxypropyl-ThPP + CO2 (R00621, EC 1.2.4.2). Catalysed by multifunctional 2-oxoglutarate metabolism enzyme: odhA (CAURIS_04320).
- 3-Carboxy-1-hydroxypropyl-ThPP + Enzyme N6-(lipoyl)lysine <=> [Dihydrolipoyllysine-residue succinyltransferase] S-succinyldihydrolipoyllysine + Thiamin diphosphate (R03316, EC 1.2.4.2). Catalysed by multifunctional 2-oxoglutarate metabolism enzyme: odhA.
- [Dihydrolipoyllysine-residue succinyltransferase] S-succinyldihydrolipoyllysine => Succinyl-CoA + Enzyme N6-(dihydrolipoyl)lysine. Succinyl-CoA + Enzyme N6-(dihydrolipoyl)lysine <=> CoA + [Dihydrolipoyllysine-residue succinyltransferase] S-succinyldihydrolipoyllysine (R02570, EC 2.3.1.61). Catalysed by multifunctional 2-oxoglutarate metabolism enzyme: odhA.

## Modules complete in this genome
- Glycine cleavage system (M00621)
- Pyruvate oxidation, pyruvate => acetyl-CoA (M00307)
- Lipoic acid biosynthesis, plants and bacteria, octanoyl-ACP => dihydrolipoyl-E2/H (M00881)
